Protein biosynthesis > mRNA quality control > Exon Junction complex (EJC) > peripheral components > component ACINUS
Digitaria exilis, MapMan bin assignment (PLAZA 5.0)

Identifier: 17.3.1.2.4
Parent bin: Protein biosynthesis > mRNA quality control > Exon Junction complex (EJC) > peripheral components

Genes assigned to this bin (4):
Dexi2A01G0033830 Dexi2B01G0032570 Dexi9A01G0033940 Dexi9B01G0032740
